# Nitrotoluene degradation - Aeromonas rivuli
KEGG pathway ariv00633
Organism: Aeromonas rivuli (Prokaryotes > Bacteria > other Gammaproteobacteria > Aeromonas)
Genes are placed on KEGG's reference pathway by orthology. The organism may not use every step.
Class: Metabolism > Xenobiotics biodegradation and metabolism

## Reactions
Trinitrotoluene => 4-Hydroxylamino-2,6-dinitrotoluene. Trinitrotoluene + 2 NADPH + 2 H+ <=> 4-Hydroxylamino-2,6-dinitrotoluene + 2 NADP+ + H2O (R08014, EC 1.-.-.-). Catalysed by N-ethylmaleimide reductase: KYK33_07280, KYK33_08275, KYK33_16995.
Trinitrotoluene => 4-Hydroxylamino-2,6-dinitrotoluene. Trinitrotoluene + 2 NADH + 2 H+ <=> 4-Hydroxylamino-2,6-dinitrotoluene + 2 NAD+ + H2O (R08017, EC 1.-.-.-). Catalysed by N-ethylmaleimide reductase: KYK33_07280, KYK33_08275, KYK33_16995.
Trinitrotoluene => 2-Hydroxylamino-4,6-dinitrotoluene. Trinitrotoluene + 2 NADH + 2 H+ <=> 2-Hydroxylamino-4,6-dinitrotoluene + 2 NAD+ + H2O (R08042, EC 1.-.-.-). Catalysed by N-ethylmaleimide reductase: KYK33_07280, KYK33_08275, KYK33_16995.
